# RNA processing > organelle machinery > post-transcriptional gene expression regulation > plastidial transcript stability factor (HCF152)

Organism: Aquilegia oxysepala
Source: MapMan bin assignment (PLAZA 5.0)

Genes assigned to this bin (1):
- Aqoxy4G03187

Identifier: 16.11.5.4
Parent bin: RNA processing > organelle machinery > post-transcriptional gene expression regulation
